# augustus_masked-scaffold02480-abinit-gene-0.3 targets

Organism: Castanea mollissima
Source: PlantRegMap

Genes with the motif in their promoter (1208):
augustus_masked-scaffold00008-abinit-gene-0.1, augustus_masked-scaffold00028-abinit-gene-2.5, augustus_masked-scaffold00032-abinit-gene-0.5, augustus_masked-scaffold00118-abinit-gene-1.2, augustus_masked-scaffold00263-abinit-gene-0.3, augustus_masked-scaffold00315-abinit-gene-1.5, augustus_masked-scaffold00353-abinit-gene-1.4, augustus_masked-scaffold00355-abinit-gene-1.0, augustus_masked-scaffold00370-abinit-gene-1.0, augustus_masked-scaffold00392-abinit-gene-0.15, augustus_masked-scaffold00405-abinit-gene-0.6, augustus_masked-scaffold00469-abinit-gene-0.7, augustus_masked-scaffold00508-abinit-gene-0.8, augustus_masked-scaffold00551-abinit-gene-0.3, augustus_masked-scaffold00619-abinit-gene-0.8, augustus_masked-scaffold00666-abinit-gene-0.5, augustus_masked-scaffold00732-abinit-gene-0.8, augustus_masked-scaffold00932-abinit-gene-0.16, augustus_masked-scaffold00932-abinit-gene-0.22, augustus_masked-scaffold01186-abinit-gene-0.1, augustus_masked-scaffold01186-abinit-gene-0.9, augustus_masked-scaffold01244-abinit-gene-0.12, augustus_masked-scaffold01287-abinit-gene-0.0, augustus_masked-scaffold01607-abinit-gene-0.0, augustus_masked-scaffold01744-abinit-gene-0.9,
augustus_masked-scaffold01914-abinit-gene-0.3, augustus_masked-scaffold01945-abinit-gene-0.11, augustus_masked-scaffold02074-abinit-gene-0.6, augustus_masked-scaffold02192-abinit-gene-0.2, augustus_masked-scaffold02229-abinit-gene-0.0, augustus_masked-scaffold02249-abinit-gene-0.4, augustus_masked-scaffold02541-abinit-gene-0.6, augustus_masked-scaffold02558-abinit-gene-0.5, augustus_masked-scaffold02715-abinit-gene-0.5, augustus_masked-scaffold02900-abinit-gene-0.6, augustus_masked-scaffold02973-abinit-gene-0.5, augustus_masked-scaffold03034-abinit-gene-0.1, augustus_masked-scaffold03644-abinit-gene-0.0, augustus_masked-scaffold03653-abinit-gene-0.0, augustus_masked-scaffold03713-abinit-gene-0.3, augustus_masked-scaffold03794-abinit-gene-0.0, augustus_masked-scaffold04289-abinit-gene-0.5, augustus_masked-scaffold04304-abinit-gene-0.0, augustus_masked-scaffold04746-abinit-gene-0.4, augustus_masked-scaffold04836-abinit-gene-0.2, augustus_masked-scaffold05003-abinit-gene-0.1, augustus_masked-scaffold05048-abinit-gene-0.0, augustus_masked-scaffold05349-abinit-gene-0.2, augustus_masked-scaffold05504-abinit-gene-0.3, augustus_masked-scaffold05635-abinit-gene-0.1,
augustus_masked-scaffold06186-abinit-gene-0.0, augustus_masked-scaffold06226-abinit-gene-0.3, augustus_masked-scaffold06366-abinit-gene-0.2, augustus_masked-scaffold06390-abinit-gene-0.6, augustus_masked-scaffold06509-abinit-gene-0.3, augustus_masked-scaffold06766-abinit-gene-0.1, augustus_masked-scaffold06898-abinit-gene-0.0, augustus_masked-scaffold07152-abinit-gene-0.3, augustus_masked-scaffold07236-abinit-gene-0.3, augustus_masked-scaffold07477-abinit-gene-0.1, augustus_masked-scaffold08273-abinit-gene-0.1, augustus_masked-scaffold08420-abinit-gene-0.7, augustus_masked-scaffold08689-abinit-gene-0.0, augustus_masked-scaffold08694-abinit-gene-0.2, augustus_masked-scaffold08764-abinit-gene-0.0, augustus_masked-scaffold08836-abinit-gene-0.4, augustus_masked-scaffold09181-abinit-gene-0.3, augustus_masked-scaffold09364-abinit-gene-0.1, augustus_masked-scaffold09379-abinit-gene-0.3, augustus_masked-scaffold09467-abinit-gene-0.1, augustus_masked-scaffold09862-abinit-gene-0.2, augustus_masked-scaffold09882-abinit-gene-0.1, augustus_masked-scaffold10132-abinit-gene-0.0, augustus_masked-scaffold11175-abinit-gene-0.1, augustus_masked-scaffold11292-abinit-gene-0.1,
augustus_masked-scaffold11509-abinit-gene-0.1, augustus_masked-scaffold11764-abinit-gene-0.0, augustus_masked-scaffold11891-abinit-gene-0.0, augustus_masked-scaffold13587-abinit-gene-0.1, augustus_masked-scaffold13752-abinit-gene-0.0, augustus_masked-scaffold14194-abinit-gene-0.0, augustus_masked-scaffold14290-abinit-gene-0.0, augustus_masked-scaffold14311-abinit-gene-0.1, augustus_masked-scaffold14510-abinit-gene-0.1, augustus_masked-scaffold15171-abinit-gene-0.1, augustus_masked-scaffold15656-abinit-gene-0.0, augustus_masked-scaffold15980-abinit-gene-0.0, augustus_masked-scaffold16044-abinit-gene-0.1, augustus_masked-scaffold16086-abinit-gene-0.0, augustus_masked-scaffold16296-abinit-gene-0.0, augustus_masked-scaffold16991-abinit-gene-0.0, augustus_masked-scaffold17338-abinit-gene-0.0, augustus_masked-scaffold17644-abinit-gene-0.0, augustus_masked-scaffold20470-abinit-gene-0.0, augustus_masked-scaffold21458-abinit-gene-0.0, augustus_masked-scaffold21998-abinit-gene-0.0, augustus_masked-scaffold23466-abinit-gene-0.0, augustus_masked-scaffold24330-abinit-gene-0.1, augustus_masked-scaffold25777-abinit-gene-0.0, augustus_masked-scaffold31283-abinit-gene-0.0,
augustus_masked-scaffold32602-abinit-gene-0.1, augustus_masked-scaffold32998-abinit-gene-0.0, augustus_masked-scaffold33156-abinit-gene-0.1, augustus_masked-scaffold33454-abinit-gene-0.1, augustus_masked-scaffold35028-abinit-gene-0.1, augustus_masked-scaffold35187-abinit-gene-0.1, augustus_masked-scaffold36482-abinit-gene-0.1, augustus_masked-scaffold38250-abinit-gene-0.1, augustus_masked-scaffold38288-abinit-gene-0.0, augustus_masked-scaffold38449-abinit-gene-0.0, augustus_masked-scaffold38799-abinit-gene-0.0, augustus_masked-scaffold39784-abinit-gene-0.1, augustus_masked-scaffold40753-abinit-gene-0.0, augustus_masked-scaffold41024-abinit-gene-0.1, g10000, g10008, g10009, g10270, g10459, g10545, g10688, g10934, g10939, g10949, g10981,
g11057, g11297, g11320, g11351, g11501, g11586, g11719, g11834, g12302, g1245, g12457, g12529, g12605, g12636, g12637, g12733, g12806, g12923, g12943, g12946, g13319, g13380, g13535, g13538, g13569,
g13598, g13727, g14070, g14168, g14260, g14261, g1453, g1467, g14727, g14738, g14889, g1492, g1500, g1518, g1519, g15218, g15336, g15356, g15367, g15373, g15481, g15490, g15524, g1555, g15609,
g1565, g15685, g15780, g15853, g16095, g16115, g16152, g1647, g16600, g16741, g16807, g16832, g17026, g17031, g17055, g17104, g17157, g17162, g17248, g17260, g17356, g17390, g1757, g1758, g1771,
g17734, g17759, g17760, g17820, g17873, g17896, g17914, g17990, g18022, g18154, g18316, g1836, g18602, g18674, g18741, g18742, g18765, g18977, g1908, g19102, g19145, g19360, g19413, g19592, g19837,
g19946, g20294, g20379, g2041, g20496, g20553, g20709, g20723, g20798, g20948, g2107, g21148, g21550, g21600, g21752, g21756, g21806, g21808, g21851, g21852, g22017, g22153, g2218, g22507, g22704,
g22989, g23070, g23120, g23168, g23203, g23284, g23366, g23436, g23438, g23541, g23640, g23673, g23682, g23724, g23872, g2403, g24105, g24159, g24302, g24335, g24423, g24438, g24452, g24669, g24737,
g24767, g25115, g25366, g25466, g25607, g25679, g258, g2588, g2589, g25913, g26075, g26310, g2635, g264, g26402, g2642, g26464, g26508, g26554, g26645, g26911, g2705, g27172, g27178, g27250,
g27266, g27546, g27698, g27743, g27908, g27942, g28176, g28256, g28272, g28289, g28356, g28517, g28647, g28661, g28665, g29026, g29111, g29365, g29664, g29856, g29912, g30020, g30186, g30261, g30561,
g30663, g30822, g30909, g30963, g31009, g31079, g31622, g31643, g31650, g3167, g31744, g31988, g32199, g32234, g32235, g32337, g32344, g32513, g32518, g32616, g32928, g32975, g33196, g33502, g33538,
g33580, g33722, g33723, g3379, g33809, g33919, g33940, g34102, g34210, g3434, g34346, g34372, g34379, g34435, g34436, g34754, g34933, g34979, g34995, g35023, g35078, g35479, g35488, g35513, g35561,
g3602, g36148, g36181, g36259, g36473, g36622, g36706, g36944, g37005, g37466, g37579, g37743, g37860, g37917, g38115, g38116, g38153, g38164, g38165, g38234, g38357, g38481, g38486, g38560, g38609,
g38842, g38877, g38914, g38937, g39315, g39338, g39375, g39376, g3940, g39417, g39476, g39552, g39560, g39601, g39701, g39835, g39951, g40059, g4026, g40433, g4066, g40667, g40685, g40774, g40805,
g41029, g41488, g41708, g41756, g4184, g41881, g41981, g42332, g42351, g42501, g42514, g42589, g42886, g42888, g42923, g43012, g4309, g43154, g4339, g4340, g43492, g43606, g43883, g43963, g44108,
g44170, g44350, g44365, g44381, g4470, g44876, g45052, g45121, g45193, g45214, g45265, g45278, g45363, g45435, g45475, g45724, g45805, g46581, g46632, g4668, g46689, g47061, g47075, g47081, g47099,
g47127, g47161, g47162, g47206, g47326, g47363, g47691, g47801, g47889, g47952, g48050, g48160, g48372, g4858, g48999, g4907, g49159, g49232, g49409, g49433, g49462, g49499, g49644, g49704, g49711,
g49712, g4975, g49816, g49845, g50065, g50083, g50139, g50674, g50675, g51063, g51154, g51168, g51345, g51503, g51658, g51668, g51719, g51726, g51785, g51796, g51833, g51885, g51985, g52079, g52082,
g52084, g52089, g52115, g52207, g52581, g53056, g53066, g53099, g531, g53103, g53385, g53569, g5368, g53849, g54011, g54270, g54303, g54602, g5488, g55283, g55291, g55345, g55503, g55514, g5553,
g55601, g55602, g55655, g55670, g55843, g55951, g56071, g56515, g56516, g56520, g56592, g5662, g56980, g5707, g5721, g57227, g57257, g57612, g57613, g57618, g57642, g57752, g57797, g5783, g5785,
g58005, g58327, g58392, g58399, g58618, g58652, g58707, g58803, g58969, g58987, g59049, g59160, g59165, g59530, g59542, g59646, g5966, g59681, g59723, g5974, g59800, g59841, g60265, g60312, g60337,
g60431, g60476, g60513, g60664, g60730, g61061, g61098, g61346, g61383, g61451, g61521, g61522, g61695, g61847, g6198, g6201, g62174, g6221, g62265, g62434, g62453, g62496, g62582, g62599, g62634,
g62635, g62945, g6308, g63211, g63222, g63224, g63249, g63318, g63399, g63436, g63518, g63759, g63807, g63880, g64012, g64047, g64048, g6435, g64393, g64405, g64515, g64552, g6469, g64695, g64975,
g64990, g64991, g65093, g6511, g65246, g6532, g65335, g65657, g65684, g65779, g65782, g65927, g66043, g66122, g6647, g66669, g66703, g66781, g66846, g66864, g6703, g67030, g67149, g67289, g67428,
g67432, g67536, g67815, g67829, g67872, g67895, g67903, g6792, g67977, g68074, g6817, g68204, g68214, g68373, g6840, g68489, g6850, g6851, g68577, g68710, g68744, g6880, g68861, g68863, g69075,
g69116, g69117, g69129, g69459, g69519, g69684, g6972, g69766, g69859, g69909, g7016, g70238, g70287, g70462, g70503, g70560, g70800, g70853, g70874, g70951, g70952, g70988, g71062, g71073, g71146,
g71307, g71405, g71435, g71451, g71545, g71579, g71870, g71942, g71986, g72109, g72152, g72216, g72219, g72511, g72556, g72581, g72672, g72717, g72806, g72906, g72970, g72976, g73118, g73349, g73394,
g73715, g73864, g73871, g74069, g74108, g74122, g74274, g74397, g74476, g74551, g74561, g74579, g74582, g74583, g74603, g74686, g74710, g7479, g74810, g74921, g74974, g7510, g75195, g75225, g75239,
g75240, g75431, g75432, g75525, g75711, g758, g75853, g76000, g76064, g76077, g76095, g76235, g76245, g76249, g76250, g76278, g76439, g76443, g76503, g7655, g7656, g76628, g76629, g76784, g76789,
g76852, g76853, g7695, g76980, g77008, g77082, g77178, g77211, g77223, g77253, g77319, g77388, g77389, g77394, g77561, g77586, g77674, g77683, g77697, g77746, g77773, g77848, g77849, g77877, g77878,
g77892, g77940, g77946, g7812, g78142, g78152, g78192, g78199, g78235, g78296, g78338, g78351, g78364, g78366, g78410, g78424, g78425, g7843, g78508, g78623, g78641, g78643, g78817, g78841, g78845,
g78858, g78897, g78904, g78979, g78994, g79028, g79036, g7905, g79102, g79162, g79190, g79191, g79231, g79255, g79309, g79366, g79399, g79402, g79411, g79440, g79463, g79520, g79567, g79633, g79678,
g79722, g79778, g79838, g79844, g79859, g79940, g80016, g80073, g80091, g80097, g80167, g80232, g80241, g80250, g80267, g80290, g8306, g8317, g832, g8683, g8723, g8797, g8825, g884, g9175,
g9382, g9450, g9458, g9614, g9771, maker-scaffold00017-augustus-gene-0.34, maker-scaffold00017-snap-gene-1.64, maker-scaffold00043-snap-gene-0.55, maker-scaffold00051-augustus-gene-0.23, maker-scaffold00051-snap-gene-1.46, maker-scaffold00055-augustus-gene-1.38, maker-scaffold00061-snap-gene-0.35, maker-scaffold00063-snap-gene-0.34, maker-scaffold00067-augustus-gene-1.37, maker-scaffold00073-augustus-gene-1.37, maker-scaffold00105-augustus-gene-0.38, maker-scaffold00133-augustus-gene-1.20, maker-scaffold00174-snap-gene-0.43, maker-scaffold00202-snap-gene-1.22, maker-scaffold00255-augustus-gene-1.13, maker-scaffold00285-augustus-gene-0.36, maker-scaffold00293-snap-gene-0.38, maker-scaffold00317-snap-gene-0.51, maker-scaffold00333-augustus-gene-1.15, maker-scaffold00350-snap-gene-1.18,
maker-scaffold00359-snap-gene-1.13, maker-scaffold00381-augustus-gene-0.35, maker-scaffold00406-snap-gene-0.46, maker-scaffold00445-snap-gene-1.23, maker-scaffold00469-snap-gene-0.39, maker-scaffold00492-snap-gene-1.9, maker-scaffold00494-augustus-gene-0.37, maker-scaffold00503-augustus-gene-0.38, maker-scaffold00548-augustus-gene-0.36, maker-scaffold00576-augustus-gene-1.10, maker-scaffold00643-snap-gene-1.18, maker-scaffold00664-augustus-gene-0.32, maker-scaffold00683-snap-gene-0.41, maker-scaffold00718-augustus-gene-0.45, maker-scaffold00795-snap-gene-0.54, maker-scaffold00814-snap-gene-0.39, maker-scaffold00824-augustus-gene-0.20, maker-scaffold00880-snap-gene-0.43, maker-scaffold00884-augustus-gene-0.29, maker-scaffold00890-augustus-gene-0.34, maker-scaffold00894-augustus-gene-0.35, maker-scaffold00901-augustus-gene-0.34, maker-scaffold00902-snap-gene-0.52, maker-scaffold00931-snap-gene-0.45, maker-scaffold00933-snap-gene-0.42,
maker-scaffold00969-augustus-gene-0.37, maker-scaffold00978-augustus-gene-0.43, maker-scaffold00980-snap-gene-0.42, maker-scaffold00993-snap-gene-0.59, maker-scaffold00995-augustus-gene-0.36, maker-scaffold01004-snap-gene-0.41, maker-scaffold01026-augustus-gene-0.30, maker-scaffold01037-augustus-gene-0.41, maker-scaffold01047-augustus-gene-0.41, maker-scaffold01099-augustus-gene-0.40, maker-scaffold01117-augustus-gene-0.30, maker-scaffold01118-snap-gene-0.44, maker-scaffold01184-snap-gene-0.31, maker-scaffold01202-snap-gene-0.30, maker-scaffold01220-augustus-gene-0.21, maker-scaffold01240-snap-gene-0.25, maker-scaffold01245-snap-gene-0.39, maker-scaffold01263-augustus-gene-0.29, maker-scaffold01323-snap-gene-0.37, maker-scaffold01345-augustus-gene-0.41, maker-scaffold01385-snap-gene-0.34, maker-scaffold01395-snap-gene-0.40, maker-scaffold01396-augustus-gene-0.23, maker-scaffold01451-snap-gene-0.30, maker-scaffold01479-augustus-gene-0.26,
maker-scaffold01500-augustus-gene-0.24, maker-scaffold01532-augustus-gene-0.21, maker-scaffold01551-snap-gene-0.40, maker-scaffold01562-augustus-gene-0.33, maker-scaffold01622-augustus-gene-0.28, maker-scaffold01628-augustus-gene-0.26, maker-scaffold01769-snap-gene-0.47, maker-scaffold01769-snap-gene-0.51, maker-scaffold01862-augustus-gene-0.30, maker-scaffold01880-augustus-gene-0.32, maker-scaffold01898-snap-gene-0.37, maker-scaffold02165-snap-gene-0.32, maker-scaffold02213-snap-gene-0.37, maker-scaffold02266-augustus-gene-0.22, maker-scaffold02303-augustus-gene-0.25, maker-scaffold02338-augustus-gene-0.25, maker-scaffold02411-augustus-gene-0.13, maker-scaffold02462-augustus-gene-0.13, maker-scaffold02492-snap-gene-0.28, maker-scaffold02505-augustus-gene-0.20, maker-scaffold02524-augustus-gene-0.18, maker-scaffold02530-snap-gene-0.34, maker-scaffold02549-snap-gene-0.32, maker-scaffold02688-snap-gene-0.25, maker-scaffold02693-snap-gene-0.36,
maker-scaffold02719-augustus-gene-0.25, maker-scaffold02804-snap-gene-0.22, maker-scaffold02862-augustus-gene-0.22, maker-scaffold03191-snap-gene-0.20, maker-scaffold03329-snap-gene-0.18, maker-scaffold03365-snap-gene-0.23, maker-scaffold03368-augustus-gene-0.16, maker-scaffold03430-augustus-gene-0.29, maker-scaffold03548-snap-gene-0.20, maker-scaffold03607-snap-gene-0.25, maker-scaffold03622-snap-gene-0.27, maker-scaffold03763-augustus-gene-0.19, maker-scaffold03822-augustus-gene-0.13, maker-scaffold03827-augustus-gene-0.17, maker-scaffold03827-augustus-gene-0.19, maker-scaffold03850-augustus-gene-0.15, maker-scaffold03887-augustus-gene-0.19, maker-scaffold03890-snap-gene-0.26, maker-scaffold03931-snap-gene-0.16, maker-scaffold03951-snap-gene-0.21, maker-scaffold04010-augustus-gene-0.14, maker-scaffold04020-augustus-gene-0.25, maker-scaffold04098-augustus-gene-0.14, maker-scaffold04141-augustus-gene-0.7, maker-scaffold04252-augustus-gene-0.10,
maker-scaffold04264-augustus-gene-0.12, maker-scaffold04297-augustus-gene-0.15, maker-scaffold04344-augustus-gene-0.9, maker-scaffold04428-snap-gene-0.18, maker-scaffold04445-snap-gene-0.15, maker-scaffold04467-augustus-gene-0.8, maker-scaffold04550-snap-gene-0.22, maker-scaffold04555-augustus-gene-0.11, maker-scaffold04631-augustus-gene-0.18, maker-scaffold04665-augustus-gene-0.12, maker-scaffold04746-snap-gene-0.22, maker-scaffold04762-snap-gene-0.21, maker-scaffold04816-augustus-gene-0.21, maker-scaffold04870-snap-gene-0.17, maker-scaffold04938-snap-gene-0.14, maker-scaffold04966-augustus-gene-0.12, maker-scaffold05004-snap-gene-0.13, maker-scaffold05050-snap-gene-0.20, maker-scaffold05119-augustus-gene-0.16, maker-scaffold05224-augustus-gene-0.17, maker-scaffold05239-snap-gene-0.19, maker-scaffold05341-snap-gene-0.20, maker-scaffold05361-augustus-gene-0.16, maker-scaffold05497-snap-gene-0.11, maker-scaffold05524-augustus-gene-0.20,
maker-scaffold05657-snap-gene-0.13, maker-scaffold05868-snap-gene-0.10, maker-scaffold05952-augustus-gene-0.13, maker-scaffold06138-augustus-gene-0.12, maker-scaffold06189-snap-gene-0.18, maker-scaffold06212-augustus-gene-0.16, maker-scaffold06382-augustus-gene-0.14, maker-scaffold06513-augustus-gene-0.20, maker-scaffold06542-snap-gene-0.9, maker-scaffold06730-augustus-gene-0.21, maker-scaffold06893-snap-gene-0.17, maker-scaffold06945-snap-gene-0.6, maker-scaffold06980-augustus-gene-0.6, maker-scaffold07046-augustus-gene-0.10, maker-scaffold07064-snap-gene-0.14, maker-scaffold07178-augustus-gene-0.12, maker-scaffold07270-snap-gene-0.12, maker-scaffold07340-augustus-gene-0.5, maker-scaffold07510-snap-gene-0.9, maker-scaffold07703-snap-gene-0.8, maker-scaffold07782-augustus-gene-0.11, maker-scaffold07854-snap-gene-0.22, maker-scaffold07945-snap-gene-0.12, maker-scaffold08055-snap-gene-0.16, maker-scaffold08240-augustus-gene-0.10,
maker-scaffold08409-snap-gene-0.9, maker-scaffold08413-augustus-gene-0.8, maker-scaffold08428-snap-gene-0.18, maker-scaffold08437-augustus-gene-0.9, maker-scaffold08451-snap-gene-0.11, maker-scaffold08556-snap-gene-0.11, maker-scaffold08602-snap-gene-0.11, maker-scaffold08699-augustus-gene-0.4, maker-scaffold08836-augustus-gene-0.10, maker-scaffold08873-snap-gene-0.14, maker-scaffold08911-snap-gene-0.12, maker-scaffold09004-snap-gene-0.5, maker-scaffold09105-augustus-gene-0.4, maker-scaffold09316-snap-gene-0.10, maker-scaffold09481-augustus-gene-0.6, maker-scaffold10456-augustus-gene-0.12, maker-scaffold10704-augustus-gene-0.3, maker-scaffold10821-augustus-gene-0.7, maker-scaffold10929-augustus-gene-0.10, maker-scaffold11501-snap-gene-0.16, maker-scaffold11511-snap-gene-0.6, maker-scaffold11691-snap-gene-0.10, maker-scaffold11883-augustus-gene-0.10, maker-scaffold12040-snap-gene-0.9, maker-scaffold12079-snap-gene-0.14,
maker-scaffold12336-augustus-gene-0.8, maker-scaffold12382-augustus-gene-0.4, maker-scaffold12500-augustus-gene-0.8, maker-scaffold12876-snap-gene-0.4, maker-scaffold12905-snap-gene-0.10, maker-scaffold12933-snap-gene-0.9, maker-scaffold13349-snap-gene-0.7, maker-scaffold13815-augustus-gene-0.4, maker-scaffold13880-snap-gene-0.6, maker-scaffold15087-augustus-gene-0.8, maker-scaffold15152-snap-gene-0.2, maker-scaffold16113-augustus-gene-0.9, maker-scaffold16170-augustus-gene-0.4, maker-scaffold16404-snap-gene-0.8, maker-scaffold16687-augustus-gene-0.5, maker-scaffold17086-augustus-gene-0.1, maker-scaffold17420-snap-gene-0.5, maker-scaffold17662-augustus-gene-0.3, maker-scaffold17991-snap-gene-0.5, maker-scaffold18008-augustus-gene-0.4, maker-scaffold18710-snap-gene-0.8, maker-scaffold19839-snap-gene-0.5, maker-scaffold20328-augustus-gene-0.6, maker-scaffold21404-augustus-gene-0.2, maker-scaffold21473-snap-gene-0.4,
maker-scaffold21657-augustus-gene-0.3, maker-scaffold22101-snap-gene-0.3, maker-scaffold22356-snap-gene-0.6, maker-scaffold22692-augustus-gene-0.2, maker-scaffold23371-augustus-gene-0.4, maker-scaffold23682-snap-gene-0.3, maker-scaffold23892-augustus-gene-0.3, maker-scaffold24145-augustus-gene-0.3, maker-scaffold24816-augustus-gene-0.1, maker-scaffold25653-snap-gene-0.3, maker-scaffold25948-snap-gene-0.4, maker-scaffold27201-snap-gene-0.3, maker-scaffold27319-augustus-gene-0.4, maker-scaffold29725-snap-gene-0.3, maker-scaffold30224-augustus-gene-0.3, maker-scaffold30760-snap-gene-0.5, maker-scaffold33367-snap-gene-0.2, maker-scaffold33764-augustus-gene-0.5, maker-scaffold36727-augustus-gene-0.3, maker-scaffold38903-augustus-gene-0.2, maker-scaffold39312-snap-gene-0.2, maker-scaffold40004-augustus-gene-0.5, snap_masked-scaffold00048-abinit-gene-1.31, snap_masked-scaffold00136-abinit-gene-1.25, snap_masked-scaffold00150-abinit-gene-0.19,
snap_masked-scaffold00258-abinit-gene-0.39, snap_masked-scaffold00305-abinit-gene-1.12, snap_masked-scaffold00312-abinit-gene-0.41, snap_masked-scaffold00385-abinit-gene-1.8, snap_masked-scaffold00460-abinit-gene-0.19, snap_masked-scaffold00553-abinit-gene-0.34, snap_masked-scaffold00853-abinit-gene-0.17, snap_masked-scaffold00985-abinit-gene-0.20, snap_masked-scaffold01134-abinit-gene-0.30, snap_masked-scaffold01198-abinit-gene-0.20, snap_masked-scaffold01204-abinit-gene-0.37, snap_masked-scaffold01481-abinit-gene-0.20, snap_masked-scaffold01676-abinit-gene-0.22, snap_masked-scaffold02245-abinit-gene-0.20, snap_masked-scaffold02546-abinit-gene-0.14, snap_masked-scaffold02558-abinit-gene-0.12, snap_masked-scaffold02567-abinit-gene-0.20, snap_masked-scaffold02645-abinit-gene-0.19, snap_masked-scaffold02754-abinit-gene-0.17, snap_masked-scaffold03270-abinit-gene-0.16, snap_masked-scaffold03341-abinit-gene-0.13, snap_masked-scaffold03507-abinit-gene-0.18, snap_masked-scaffold04403-abinit-gene-0.12, snap_masked-scaffold04563-abinit-gene-0.3, snap_masked-scaffold05341-abinit-gene-0.18,
snap_masked-scaffold06032-abinit-gene-0.6, snap_masked-scaffold06485-abinit-gene-0.13, snap_masked-scaffold06697-abinit-gene-0.8, snap_masked-scaffold07879-abinit-gene-0.6, snap_masked-scaffold10234-abinit-gene-0.6, snap_masked-scaffold11643-abinit-gene-0.2, snap_masked-scaffold12178-abinit-gene-0.1, snap_masked-scaffold12632-abinit-gene-0.0, snap_masked-scaffold14408-abinit-gene-0.4, snap_masked-scaffold16633-abinit-gene-0.7, snap_masked-scaffold18672-abinit-gene-0.2, snap_masked-scaffold25394-abinit-gene-0.4, snap_masked-scaffold26076-abinit-gene-0.3, snap_masked-scaffold29725-abinit-gene-0.1, snap_masked-scaffold30268-abinit-gene-0.1, snap_masked-scaffold31444-abinit-gene-0.4, snap_masked-scaffold31522-abinit-gene-0.6, snap_masked-scaffold32406-abinit-gene-0.2, snap_masked-scaffold32965-abinit-gene-0.3, snap_masked-scaffold33099-abinit-gene-0.1, snap_masked-scaffold35274-abinit-gene-0.1, snap_masked-scaffold36134-abinit-gene-0.5, snap_masked-scaffold36664-abinit-gene-0.4, snap_masked-scaffold36678-abinit-gene-0.2, snap_masked-scaffold36789-abinit-gene-0.1,
snap_masked-scaffold36972-abinit-gene-0.1, snap_masked-scaffold37524-abinit-gene-0.3, snap_masked-scaffold37550-abinit-gene-0.4, snap_masked-scaffold38216-abinit-gene-0.2, snap_masked-scaffold39197-abinit-gene-0.3, snap_masked-scaffold41034-abinit-gene-0.3, snap_masked-scaffold41153-abinit-gene-0.1, snap_masked-scaffold41153-abinit-gene-0.2
